Organism: Lentilactobacillus parafarraginis F0439. Proteins placed by automatic annotation (unreviewed entries).

Sub-pathway: sn-glycerol 3-phosphate from glycerol
Step 1 of 1: glycerol kinase (EC 2.7.1.30). Genes: glpK (HMPREF9103_00650, G9ZLQ2), glpK (HMPREF9103_02640, G9ZSC1)
  glycerol + ATP = sn-glycerol 3-phosphate + ADP + H(+) [RHEA:21644]

Pathway: glycerol degradation via glycerol kinase pathway (polyol metabolism) in Lentilactobacillus parafarraginis F0439.
